Clusters of the STRING functional association network
Organism: Metschnikowia bicuspidata var. bicuspidata NRRL YB-4993
Each line gives the genes, then the name.

METBIDRAFT_46754, METBIDRAFT_216363, METBIDRAFT_32229, METBIDRAFT_192437, A0A1A0HC05 -> Caspase complex
A0A1A0H562, METBIDRAFT_33512, A0A1A0H5T2, A0A1A0H686, A0A1A0H7I3, A0A1A0H884, METBIDRAFT_78695, METBIDRAFT_43675, METBIDRAFT_79021, A0A1A0HA88, METBIDRAFT_41965, A0A1A0HAQ1, A0A1A0HCD1, A0A1A0HCM1, A0A1A0HCS3, A0A1A0HDE4, METBIDRAFT_39983, METBIDRAFT_77851, A0A1A0HF41, A0A1A0HG51, METBIDRAFT_9462, A0A1A0HH71, A0A1A0HIA2, A0A1A0HIM4, A0A1A0HJI3, A0A1A0HKA1 -> N-Glycan biosynthesis, and MIR motif
A0A1A0H562, METBIDRAFT_33512, A0A1A0H5T2, A0A1A0H686, A0A1A0H7I3, A0A1A0H884, METBIDRAFT_78695, METBIDRAFT_43675, METBIDRAFT_79021, A0A1A0HA88, METBIDRAFT_41965, A0A1A0HCM1, A0A1A0HDE4, METBIDRAFT_39983, METBIDRAFT_77851, A0A1A0HG51, METBIDRAFT_9462, A0A1A0HH71, A0A1A0HIA2, A0A1A0HIM4, A0A1A0HKA1 -> N-Glycan biosynthesis
A0A1A0H562, METBIDRAFT_33512, A0A1A0H7I3, A0A1A0H884, METBIDRAFT_43675, METBIDRAFT_79021, METBIDRAFT_41965, A0A1A0HDE4, METBIDRAFT_39983, METBIDRAFT_77851, A0A1A0HG51, A0A1A0HH71, A0A1A0HIA2, A0A1A0HIM4, A0A1A0HKA1 -> N-Glycan biosynthesis
A0A1A0H7I3, METBIDRAFT_79021, METBIDRAFT_39983, A0A1A0HG51, A0A1A0HIA2 -> Oligosaccharyltransferase complex
A0A1A0H562, A0A1A0H884, METBIDRAFT_43675, A0A1A0HDE4, A0A1A0HH71, A0A1A0HIM4 -> Glycosyl transferase, ALG6/ALG8, and GPI mannosyltransferase
A0A1A0H5T2, METBIDRAFT_78695, A0A1A0HA88, A0A1A0HCM1, METBIDRAFT_9462 -> N-glycan processing, and UDP-glucose metabolic process
A0A1A0HAQ1, A0A1A0HCD1, A0A1A0HCS3, A0A1A0HF41, A0A1A0HJI3 -> MIR motif
METBIDRAFT_45514, METBIDRAFT_44900, METBIDRAFT_45020, METBIDRAFT_41182, METBIDRAFT_26299, METBIDRAFT_76932 -> PGAP5/Cdc1/Ted1, and Per1-like
A0A1A0H200, METBIDRAFT_45505, A0A1A0HBH3, METBIDRAFT_35373, METBIDRAFT_36259 -> Glycosyl transferase, family 15
A0A1A0H1V1, A0A1A0H4U4, METBIDRAFT_46681, METBIDRAFT_13056, METBIDRAFT_44566, METBIDRAFT_12054, A0A1A0HE93, METBIDRAFT_35961, A0A1A0HGZ5, METBIDRAFT_10437, A0A1A0HJZ3 -> Mixed, incl. CRAL/TRIO, N-terminal domain, and Chromatin-protein adaptor
A0A1A0H4U4, METBIDRAFT_46681, METBIDRAFT_12054, A0A1A0HE93, METBIDRAFT_35961 -> Mixed, incl. Chromatin-protein adaptor, and Degradation of aromatic compounds
A0A1A0H1V1, METBIDRAFT_44566, A0A1A0HGZ5, METBIDRAFT_10437, A0A1A0HJZ3 -> CRAL/TRIO, N-terminal domain, and Potassium ion transport
METBIDRAFT_48200, A0A1A0H1S1, METBIDRAFT_13946, METBIDRAFT_47781, METBIDRAFT_219956, A0A1A0H658, A0A1A0H6F3, METBIDRAFT_32872, METBIDRAFT_32993, METBIDRAFT_212004, METBIDRAFT_25215, A0A1A0H8X3, A0A1A0H916, METBIDRAFT_31658, METBIDRAFT_31787, METBIDRAFT_41001, METBIDRAFT_39018, A0A1A0HFH3, METBIDRAFT_9412, METBIDRAFT_38113, METBIDRAFT_80599, METBIDRAFT_29636, METBIDRAFT_104275, A0A1A0HHI8, A0A1A0HIF3, METBIDRAFT_34095, METBIDRAFT_37252, METBIDRAFT_21196, METBIDRAFT_37495, METBIDRAFT_30760 -> Mixed, incl. Cell death, and Impact family
METBIDRAFT_48200, METBIDRAFT_219956, A0A1A0H658, METBIDRAFT_32872, METBIDRAFT_32993, METBIDRAFT_25215, METBIDRAFT_31658, METBIDRAFT_31787, METBIDRAFT_39018, A0A1A0HFH3, METBIDRAFT_9412, METBIDRAFT_38113, METBIDRAFT_80599, METBIDRAFT_104275, METBIDRAFT_34095, METBIDRAFT_21196, METBIDRAFT_37495 -> Mixed, incl. Apoptotic nuclear changes, and Candida agglutinin-like (ALS)
METBIDRAFT_48200, METBIDRAFT_219956, A0A1A0H658, METBIDRAFT_25215, METBIDRAFT_31787, METBIDRAFT_9412, METBIDRAFT_38113, METBIDRAFT_80599, METBIDRAFT_34095, METBIDRAFT_21196, METBIDRAFT_37495 -> Mixed, incl. Candida agglutinin-like (ALS), and RNA 7-methylguanosine cap binding
METBIDRAFT_219956, A0A1A0H658, METBIDRAFT_31787, METBIDRAFT_38113, METBIDRAFT_80599 -> Mixed, incl. Candida agglutinin-like (ALS), and Complex1_LYR-like
METBIDRAFT_32872, METBIDRAFT_32993, METBIDRAFT_31658, METBIDRAFT_39018, A0A1A0HFH3 -> Apoptotic nuclear changes, and Aldose 1-epimerase
A0A1A0H1S1, METBIDRAFT_13946, METBIDRAFT_47781, A0A1A0H6F3, METBIDRAFT_212004, A0A1A0H8X3, A0A1A0H916, METBIDRAFT_41001, METBIDRAFT_29636, A0A1A0HHI8, A0A1A0HIF3, METBIDRAFT_37252, METBIDRAFT_30760 -> Mixed, incl. Impact family, and Pyridine nucleotide-disulphide oxidoreductase
METBIDRAFT_47781, METBIDRAFT_29636, A0A1A0HHI8, A0A1A0HIF3, METBIDRAFT_37252 -> Pyridine nucleotide-disulphide oxidoreductase, and Cell death
METBIDRAFT_13946, METBIDRAFT_212004, A0A1A0H8X3, METBIDRAFT_41001, METBIDRAFT_30760 -> Impact family, and Structural constituent of cell wall
A0A1A0H4T9, A0A1A0H6Y2, A0A1A0HC21, A0A1A0HGF5, METBIDRAFT_30620 -> Topoisomerase, and Rad60/SUMO-like domain
METBIDRAFT_13816, METBIDRAFT_47118, A0A1A0H582, METBIDRAFT_47586, METBIDRAFT_33545, METBIDRAFT_217261, A0A1A0H7J9, METBIDRAFT_33100, A0A1A0H9A3, METBIDRAFT_43253, METBIDRAFT_43049, A0A1A0HA70, METBIDRAFT_12746, A0A1A0HAJ5, A0A1A0HAT0, A0A1A0HBQ7, METBIDRAFT_229062, METBIDRAFT_39205, A0A1A0HCY6, METBIDRAFT_77593, A0A1A0HE39, A0A1A0HE58, METBIDRAFT_40082, METBIDRAFT_89790, METBIDRAFT_29538, METBIDRAFT_36505, METBIDRAFT_77153, METBIDRAFT_36385, A0A1A0HKD9 -> Endoribonuclease complex, and Multi antimicrobial extrusion protein
METBIDRAFT_13816, METBIDRAFT_47118, A0A1A0H582, METBIDRAFT_33545, A0A1A0H7J9, A0A1A0H9A3, METBIDRAFT_43253, METBIDRAFT_43049, A0A1A0HA70, METBIDRAFT_12746, A0A1A0HAJ5, A0A1A0HAT0, METBIDRAFT_229062, METBIDRAFT_39205, A0A1A0HCY6, METBIDRAFT_77593, A0A1A0HE39, A0A1A0HE58, METBIDRAFT_40082, METBIDRAFT_89790, METBIDRAFT_36505, METBIDRAFT_36385, A0A1A0HKD9 -> Endoribonuclease complex, and Multi antimicrobial extrusion protein
METBIDRAFT_13816, METBIDRAFT_47118, A0A1A0H582, METBIDRAFT_33545, A0A1A0H7J9, A0A1A0H9A3, METBIDRAFT_43253, A0A1A0HA70, METBIDRAFT_12746, A0A1A0HAJ5, A0A1A0HAT0, METBIDRAFT_39205, METBIDRAFT_77593, METBIDRAFT_40082, METBIDRAFT_36505, METBIDRAFT_36385 -> Ribonuclease P complex, and Multi antimicrobial extrusion protein
METBIDRAFT_13816, A0A1A0H582, METBIDRAFT_33545, A0A1A0H7J9, A0A1A0H9A3, METBIDRAFT_43253, A0A1A0HA70, A0A1A0HAJ5, A0A1A0HAT0, METBIDRAFT_39205, METBIDRAFT_40082 -> Ribonuclease P complex, and Ribonuclease MRP complex
METBIDRAFT_33545, A0A1A0H9A3, A0A1A0HA70, A0A1A0HAJ5, METBIDRAFT_39205, METBIDRAFT_40082 -> Nucleolar ribonuclease P complex
METBIDRAFT_43049, A0A1A0HE39, A0A1A0HE58, METBIDRAFT_89790, A0A1A0HKD9 -> tRNA-intron endonuclease complex
METBIDRAFT_47586, METBIDRAFT_217261, METBIDRAFT_33100, METBIDRAFT_29538, METBIDRAFT_77153 -> Hedgehog off state, and Protein folding chaperone
METBIDRAFT_47767, KAE1, METBIDRAFT_33542, METBIDRAFT_47089, QRI7, EFM7, METBIDRAFT_79673, A0A1A0H6W0, METBIDRAFT_19071, METBIDRAFT_32846, METBIDRAFT_212014, METBIDRAFT_26245, METBIDRAFT_12318, METBIDRAFT_43295, A0A1A0H903, METBIDRAFT_32552, A0A1A0HAY8, METBIDRAFT_42155, METBIDRAFT_78220, EFM4, METBIDRAFT_22107, A0A1A0HCK0, METBIDRAFT_67056, METBIDRAFT_40144, METBIDRAFT_23741, A0A1A0HEC3, A0A1A0HF35, METBIDRAFT_37141, METBIDRAFT_29827, METBIDRAFT_29862, METBIDRAFT_30034, METBIDRAFT_228448, METBIDRAFT_36548, TRM5, A0A1A0HIZ9, METBIDRAFT_76967, METBIDRAFT_10341, METBIDRAFT_30788, METBIDRAFT_30689, METBIDRAFT_35902, METBIDRAFT_30723 -> Mixed, incl. tRNA modification, and Lysine methyltransferase
METBIDRAFT_47767, KAE1, METBIDRAFT_33542, METBIDRAFT_47089, QRI7, METBIDRAFT_79673, A0A1A0H6W0, METBIDRAFT_26245, METBIDRAFT_12318, METBIDRAFT_43295, METBIDRAFT_32552, A0A1A0HAY8, METBIDRAFT_78220, METBIDRAFT_22107, A0A1A0HCK0, METBIDRAFT_67056, METBIDRAFT_40144, METBIDRAFT_23741, METBIDRAFT_29862, TRM5, METBIDRAFT_76967, METBIDRAFT_30788 -> tRNA modification, and EKC/KEOPS complex
METBIDRAFT_47089, METBIDRAFT_79673, A0A1A0H6W0, METBIDRAFT_26245, METBIDRAFT_12318, METBIDRAFT_32552, A0A1A0HAY8, METBIDRAFT_22107, A0A1A0HCK0, METBIDRAFT_67056, METBIDRAFT_40144, METBIDRAFT_23741, METBIDRAFT_29862, TRM5, METBIDRAFT_76967, METBIDRAFT_30788 -> Mixed, incl. Wybutosine metabolic process, and tRNA 2-O-methyltransferase activity
METBIDRAFT_79673, A0A1A0H6W0, TRM5, METBIDRAFT_76967, METBIDRAFT_30788 -> Wybutosine metabolic process
METBIDRAFT_47089, A0A1A0HAY8, A0A1A0HCK0, METBIDRAFT_23741, METBIDRAFT_29862 -> DUS-like, FMN-binding domain, and Enzyme-directed rRNA pseudouridine synthesis
METBIDRAFT_47767, KAE1, METBIDRAFT_33542, QRI7, METBIDRAFT_43295, METBIDRAFT_78220 -> tRNA threonylcarbamoyladenosine modification, and EKC/KEOPS complex
EFM7, METBIDRAFT_19071, METBIDRAFT_32846, METBIDRAFT_212014, A0A1A0H903, METBIDRAFT_42155, EFM4, A0A1A0HEC3, A0A1A0HF35, METBIDRAFT_37141, METBIDRAFT_29827, METBIDRAFT_30034, METBIDRAFT_228448, METBIDRAFT_36548, A0A1A0HIZ9, METBIDRAFT_30689, METBIDRAFT_35902, METBIDRAFT_30723 -> Mixed, incl. Lysine methyltransferase, and Metabolism of amine-derived hormones
EFM7, METBIDRAFT_19071, METBIDRAFT_32846, METBIDRAFT_42155, EFM4, A0A1A0HEC3, A0A1A0HF35, METBIDRAFT_37141, METBIDRAFT_29827, METBIDRAFT_36548, A0A1A0HIZ9, METBIDRAFT_30689, METBIDRAFT_35902 -> Mixed, incl. Lysine methyltransferase, and Metabolism of amine-derived hormones
METBIDRAFT_32846, METBIDRAFT_42155, EFM4, METBIDRAFT_37141, METBIDRAFT_30689, METBIDRAFT_35902 -> Lysine methyltransferase, and Methyltransferase domain
A0A1A0GZ20, METBIDRAFT_47628, A0A1A0H4G8, A0A1A0H536, METBIDRAFT_46439, METBIDRAFT_16572, METBIDRAFT_43163, METBIDRAFT_78406, A0A1A0HBZ4, METBIDRAFT_77778, METBIDRAFT_9070, METBIDRAFT_29942, METBIDRAFT_37608, METBIDRAFT_9916, A0A1A0HIX8 -> Ino80 complex, and Actin, conserved site
METBIDRAFT_33110, A0A1A0H6Z0, METBIDRAFT_55032, METBIDRAFT_68849, METBIDRAFT_42815, METBIDRAFT_40351, METBIDRAFT_77588, METBIDRAFT_68148, METBIDRAFT_51156, METBIDRAFT_30105 -> FAD-binding 8
